Organism: Oncorhynchus kisutch. Proteins placed by automatic annotation (unreviewed entries).

Member: 2-methoxy-6-polyprenyl-1,4-benzoquinol methylase (EC 2.1.1.201). Genes: COQ5 (A0A8C7C8Q9)
  a 2-methoxy-6-(all-trans-polyprenyl)benzene-1,4-diol + S-adenosyl-L-methionine = a 5-methoxy-2-methyl-3-(all-trans-polyprenyl)benzene-1,4-diol + S-adenosyl-L-homocysteine + H(+) [RHEA:28286]
Member: 3-demethylubiquinol 3-O-methyltransferase (EC 2.1.1.64); polyprenyldihydroxybenzoate methyltransferase (EC 2.1.1.114). Genes: COQ3 (A0A8C7DCA5)
  a 3-demethylubiquinol + S-adenosyl-L-methionine = a ubiquinol + S-adenosyl-L-homocysteine + H(+) [RHEA:44380]
  a 3-demethylubiquinone + S-adenosyl-L-methionine = a ubiquinone + S-adenosyl-L-homocysteine [RHEA:81215]
  a 3,4-dihydroxy-5-(all-trans-polyprenyl)benzoate + S-adenosyl-L-methionine = a 4-hydroxy-3-methoxy-5-(all-trans-polyprenyl)benzoate + S-adenosyl-L-homocysteine + H(+) [RHEA:44452]
Member: 4-hydroxybenzoate polyprenyltransferase (EC 2.5.1.39). Genes: COQ2 (A0A8C7LFL7)
  an all-trans-polyprenyl diphosphate + 4-hydroxybenzoate = a 4-hydroxy-3-(all-trans-polyprenyl)benzoate + diphosphate [RHEA:44504]
  all-trans-decaprenyl diphosphate + 4-hydroxybenzoate = 4-hydroxy-3-(all-trans-decaprenyl)benzoate + diphosphate [RHEA:44564]
  all-trans-nonaprenyl diphosphate + 4-hydroxybenzoate = 4-hydroxy-3-(all-trans-nonaprenyl)benzoate + diphosphate [RHEA:17709]
Member: 4-hydroxybenzoate polyprenyltransferase (EC 2.5.1.39). Genes: UBIAD1 (A0A8C7H6X5)
  all-trans-decaprenyl diphosphate + 4-hydroxybenzoate = 4-hydroxy-3-(all-trans-decaprenyl)benzoate + diphosphate [RHEA:44564]
  menadiol + (2E,6E,10E)-geranylgeranyl diphosphate = menaquinol-4 + diphosphate [RHEA:74083]
Member: 3-demethoxyubiquinol 3-hydroxylase (EC 1.14.99.60). Genes: COQ7 (A0A8C7CQN8)
  a 5-methoxy-2-methyl-3-(all-trans-polyprenyl)benzene-1,4-diol + AH2 + O2 = a 3-demethylubiquinol + A + H2O [RHEA:50908]
Member: 4-hydroxy-3-methoxy-5-polyprenylbenzoate decarboxylase (EC 4.1.1.130). Genes: COQ4 (A0A8C7GXB1)
  a 4-hydroxy-3-methoxy-5-(all-trans-polyprenyl)benzoate + H(+) = a 2-methoxy-6-(all-trans-polyprenyl)phenol + CO2 [RHEA:81179]
Member: 2-methoxy-6-polyprenylphenol 4-hydroxylase (EC 1.14.15.46); 4-hydroxy-3-polyprenylbenzoate 5-hydroxylase (EC 1.14.15.45). Genes: COQ6 (A0A8C7DAH5)
  a 2-methoxy-6-(all-trans-polyprenyl)phenol + 2 reduced [2Fe-2S]-[ferredoxin] + O2 + 2 H(+) = a 2-methoxy-6-(all-trans-polyprenyl)benzene-1,4-diol + 2 oxidized [2Fe-2S]-[ferredoxin] + H2O [RHEA:81183]
  a 4-hydroxy-3-(all-trans-polyprenyl)benzoate + 2 reduced [2Fe-2S]-[ferredoxin] + O2 + 2 H(+) = a 3,4-dihydroxy-5-(all-trans-polyprenyl)benzoate + 2 oxidized [2Fe-2S]-[ferredoxin] + H2O [RHEA:81195]
Member: 4-hydroxy-3-polyprenylbenzoate 5-hydroxylase (EC 1.14.15.45); 2-methoxy-6-polyprenylphenol 4-hydroxylase (EC 1.14.15.46). Genes: COQ6 (A0A8C7DTA7)
  a 4-hydroxy-3-(all-trans-polyprenyl)benzoate + 2 reduced [2Fe-2S]-[ferredoxin] + O2 + 2 H(+) = a 3,4-dihydroxy-5-(all-trans-polyprenyl)benzoate + 2 oxidized [2Fe-2S]-[ferredoxin] + H2O [RHEA:81195]
  a 2-methoxy-6-(all-trans-polyprenyl)phenol + 2 reduced [2Fe-2S]-[ferredoxin] + O2 + 2 H(+) = a 2-methoxy-6-(all-trans-polyprenyl)benzene-1,4-diol + 2 oxidized [2Fe-2S]-[ferredoxin] + H2O [RHEA:81183]
Other members. Genes: COQ8A (A0A8C7HDK2), COQ9 (A0A8C7JF23)

Pathway: ubiquinone biosynthesis (cofactor biosynthesis) in Oncorhynchus kisutch.
